MapMan bin: Enzyme classification > EC_2 transferases
Species: Fragaria vesca
Database: MapMan bin assignment (PLAZA 5.0)
Identifier: 50.2
Parent bin: Enzyme classification
Child terms with annotated genes: Enzyme classification > EC_2 transferases > EC_2.1 transferase transferring one-carbon group (41); Enzyme classification > EC_2 transferases > EC_2.2 transferase transferring aldehyde or ketonic group (1); Enzyme classification > EC_2 transferases > EC_2.3 acyltransferase (79); Enzyme classification > EC_2 transferases > EC_2.4 glycosyltransferase (205); Enzyme classification > EC_2 transferases > EC_2.5 transferase transferring alkyl or aryl group, other than methyl group (9); Enzyme classification > EC_2 transferases > EC_2.7 transferase transferring phosphorus-containing group (294); Enzyme classification > EC_2 transferases > EC_2.8 transferase transferring sulfur-containing group (12)

Enzyme classification > EC_2 transferases > EC_2.1 transferase transferring one-carbon group (41):
FvH4_1g12770, FvH4_2g09290, FvH4_2g09310, FvH4_2g15840, FvH4_2g15880, FvH4_2g33350, FvH4_2g39441, FvH4_3g03130, FvH4_3g08410, FvH4_3g09630, FvH4_3g12630, FvH4_3g13140, FvH4_3g13141, FvH4_3g13160, FvH4_3g13170, FvH4_4g07950, FvH4_4g12820, FvH4_4g22710, FvH4_4g32530, FvH4_4g32960, FvH4_4g33400, FvH4_4g36770, FvH4_5g10440, FvH4_5g16970, FvH4_5g16990,
FvH4_5g17220, FvH4_5g25380, FvH4_6g14540, FvH4_6g17130, FvH4_6g26800, FvH4_6g26810, FvH4_6g40490, FvH4_6g45070, FvH4_6g54300, FvH4_7g16580, FvH4_7g17810, FvH4_7g17811, FvH4_7g17820, FvH4_7g17830, FvH4_7g18490, FvH4_7g25740

Enzyme classification > EC_2 transferases > EC_2.2 transferase transferring aldehyde or ketonic group (1):
FvH4_5g00280

Enzyme classification > EC_2 transferases > EC_2.3 acyltransferase (79):
- FvH4_1g04300
- FvH4_1g16271
- FvH4_1g16300
- FvH4_1g16301
- FvH4_1g16304
- FvH4_1g16321
- FvH4_1g27601
- FvH4_2g12510
- FvH4_2g29810
- FvH4_2g32820
- FvH4_2g34050
- FvH4_2g34060
- FvH4_2g34061
- FvH4_2g37440
- FvH4_2g37480
- FvH4_2g37491
- FvH4_2g37500
- FvH4_2g37730
- FvH4_2g39380
- FvH4_3g06650
- FvH4_3g06690
- FvH4_3g15900
- FvH4_3g15902
- FvH4_3g15903
- FvH4_3g15910
- FvH4_3g15920
- FvH4_3g16350
- FvH4_3g16950
- FvH4_3g16990
- FvH4_3g17000
- FvH4_3g17010
- FvH4_3g35170
- FvH4_3g37080
- FvH4_3g38880
- FvH4_3g40890
- FvH4_3g44400
- FvH4_3g44420
- FvH4_4g17130
- FvH4_4g17550
- FvH4_4g24550
- FvH4_4g24670
- FvH4_4g24680
- FvH4_4g24720
- FvH4_4g24760
- FvH4_4g24770
- FvH4_4g24772
- FvH4_4g24790
- FvH4_4g24800
- FvH4_5g02440
- FvH4_5g06140
- FvH4_5g06190
- FvH4_5g20090
- FvH4_5g24240
- FvH4_5g24250
- FvH4_5g24270
- FvH4_5g24450
- FvH4_5g32840
- FvH4_5g39380
- FvH4_6g03120
- FvH4_6g05391
- FvH4_6g36370
- FvH4_6g36390
- FvH4_6g36410
- FvH4_6g40060
- FvH4_6g44510
- FvH4_6g46740
- FvH4_6g46742
- FvH4_6g46743
- FvH4_6g46750
- FvH4_6g46770
- FvH4_6g46780
- FvH4_6g48770
- FvH4_7g01310
- FvH4_7g01410
- FvH4_7g01910
- FvH4_7g18570
- FvH4_7g18630
- FvH4_7g18640
- FvH4_7g24780

Enzyme classification > EC_2 transferases > EC_2.4 glycosyltransferase (205):
FvH4_1g00390, FvH4_1g00400, FvH4_1g00410, FvH4_1g00420, FvH4_1g07960, FvH4_1g12660, FvH4_1g13970, FvH4_1g13990, FvH4_1g14000, FvH4_1g14012, FvH4_1g14013, FvH4_1g16840, FvH4_1g18550, FvH4_1g19380, FvH4_1g19390, FvH4_1g19400, FvH4_1g19404, FvH4_1g19420, FvH4_1g19450, FvH4_1g19460, FvH4_1g19464, FvH4_1g19480, FvH4_1g20572, FvH4_1g20573, FvH4_1g24161,
FvH4_1g30110, FvH4_2g02620, FvH4_2g02630, FvH4_2g02970, FvH4_2g03180, FvH4_2g03200, FvH4_2g03210, FvH4_2g03250, FvH4_2g03251, FvH4_2g03260, FvH4_2g03280, FvH4_2g03282, FvH4_2g03300, FvH4_2g03460, FvH4_2g05060, FvH4_2g05090, FvH4_2g05601, FvH4_2g05602, FvH4_2g05663, FvH4_2g05690, FvH4_2g05700, FvH4_2g17430, FvH4_2g18760, FvH4_2g18761, FvH4_2g36640,
FvH4_2g40150, FvH4_3g00833, FvH4_3g00840, FvH4_3g00850, FvH4_3g02630, FvH4_3g04760, FvH4_3g05830, FvH4_3g06510, FvH4_3g07260, FvH4_3g07880, FvH4_3g08341, FvH4_3g08360, FvH4_3g09760, FvH4_3g10810, FvH4_3g11390, FvH4_3g12290, FvH4_3g12970, FvH4_3g13460, FvH4_3g17181, FvH4_3g17510, FvH4_3g17511, FvH4_3g17550, FvH4_3g19220, FvH4_3g25680, FvH4_3g31170,
FvH4_3g37270, FvH4_3g37280, FvH4_3g37310, FvH4_3g38400, FvH4_3g39560, FvH4_3g39570, FvH4_3g39580, FvH4_3g39590, FvH4_3g39591, FvH4_3g39620, FvH4_3g39630, FvH4_3g39631, FvH4_3g40870, FvH4_4g06700, FvH4_4g09160, FvH4_4g09230, FvH4_4g09250, FvH4_4g09780, FvH4_4g11780, FvH4_4g11960, FvH4_4g11970, FvH4_4g12960, FvH4_4g13000, FvH4_4g13010, FvH4_4g13020,
FvH4_4g22090, FvH4_4g27041, FvH4_4g33070, FvH4_4g33380, FvH4_4g34630, FvH4_4g34800, FvH4_4g35050, FvH4_4g35051, FvH4_4g35790, FvH4_5g04160, FvH4_5g04161, FvH4_5g04200, FvH4_5g04210, FvH4_5g04400, FvH4_5g05100, FvH4_5g14061, FvH4_5g14161, FvH4_5g16480, FvH4_5g22550, FvH4_5g23070, FvH4_5g23180, FvH4_5g23770, FvH4_5g23790, FvH4_5g23800, FvH4_5g31920,
FvH4_5g34510, FvH4_5g36970, FvH4_5g36972, FvH4_5g36980, FvH4_5g37000, FvH4_5g37020, FvH4_6g03920, FvH4_6g11720, FvH4_6g11740, FvH4_6g11750, FvH4_6g12520, FvH4_6g12550, FvH4_6g12580, FvH4_6g13320, FvH4_6g16230, FvH4_6g16250, FvH4_6g17020, FvH4_6g17030, FvH4_6g17063, FvH4_6g17070, FvH4_6g17080, FvH4_6g27760, FvH4_6g29520, FvH4_6g38150, FvH4_6g38160,
FvH4_6g38170, FvH4_6g38181, FvH4_6g38190, FvH4_6g39310, FvH4_6g39311, FvH4_6g39330, FvH4_6g39350, FvH4_6g39380, FvH4_6g39401, FvH4_6g39410, FvH4_6g39430, FvH4_6g39710, FvH4_6g39790, FvH4_6g39792, FvH4_6g39810, FvH4_6g39811, FvH4_6g39813, FvH4_6g39814, FvH4_6g39840, FvH4_6g39842, FvH4_6g39843, FvH4_6g39845, FvH4_6g39850, FvH4_6g39870, FvH4_6g39871,
FvH4_6g39872, FvH4_6g43860, FvH4_6g46970, FvH4_6g46980, FvH4_6g46990, FvH4_6g47000, FvH4_6g50530, FvH4_6g52580, FvH4_7g03840, FvH4_7g07510, FvH4_7g07550, FvH4_7g15020, FvH4_7g15600, FvH4_7g15610, FvH4_7g15620, FvH4_7g15650, FvH4_7g16090, FvH4_7g16110, FvH4_7g22821, FvH4_7g23660, FvH4_7g23661, FvH4_7g23670, FvH4_7g23671, FvH4_7g23680, FvH4_7g23690,
FvH4_7g23700, FvH4_7g24190, FvH4_7g30500, FvH4_7g30530, FvH4_7g30540

Enzyme classification > EC_2 transferases > EC_2.5 transferase transferring alkyl or aryl group, other than methyl group (9):
FvH4_6g03830, FvH4_6g03730, FvH4_3g18660, FvH4_6g03790, FvH4_3g29650, FvH4_1g29730, FvH4_7g14710, FvH4_6g03760, FvH4_5g05120

Enzyme classification > EC_2 transferases > EC_2.7 transferase transferring phosphorus-containing group (294):
FvH4_1g00100, FvH4_1g01322, FvH4_1g01350, FvH4_1g01363, FvH4_1g01365, FvH4_1g01390, FvH4_1g01420, FvH4_1g03330, FvH4_1g03331, FvH4_1g03780, FvH4_1g03860, FvH4_1g06230, FvH4_1g06670, FvH4_1g07120, FvH4_1g11130, FvH4_1g13810, FvH4_1g14230, FvH4_1g14282, FvH4_1g14300, FvH4_1g15270, FvH4_1g15360, FvH4_1g15410, FvH4_1g15430, FvH4_1g17770, FvH4_1g19540,
FvH4_1g19560, FvH4_1g19940, FvH4_1g22043, FvH4_1g22060, FvH4_1g22960, FvH4_1g22970, FvH4_1g23020, FvH4_1g23370, FvH4_1g23380, FvH4_1g23390, FvH4_1g23400, FvH4_1g27210, FvH4_1g27612, FvH4_1g28080, FvH4_1g29580, FvH4_2g03270, FvH4_2g03430, FvH4_2g03470, FvH4_2g07670, FvH4_2g09830, FvH4_2g14250, FvH4_2g15260, FvH4_2g15960, FvH4_2g16100, FvH4_2g16890,
FvH4_2g26020, FvH4_2g26161, FvH4_2g26162, FvH4_2g27610, FvH4_2g27702, FvH4_2g29543, FvH4_2g29875, FvH4_2g29877, FvH4_2g31790, FvH4_3g00800, FvH4_3g02771, FvH4_3g02772, FvH4_3g02830, FvH4_3g03434, FvH4_3g03460, FvH4_3g03541, FvH4_3g04850, FvH4_3g06991, FvH4_3g07041, FvH4_3g07510, FvH4_3g07541, FvH4_3g09750, FvH4_3g10100, FvH4_3g10320, FvH4_3g10461,
FvH4_3g10500, FvH4_3g10520, FvH4_3g10560, FvH4_3g12590, FvH4_3g14230, FvH4_3g14370, FvH4_3g15080, FvH4_3g15100, FvH4_3g15110, FvH4_3g15120, FvH4_3g15130, FvH4_3g15160, FvH4_3g15690, FvH4_3g16200, FvH4_3g16410, FvH4_3g19350, FvH4_3g19400, FvH4_3g21351, FvH4_3g22070, FvH4_3g22150, FvH4_3g23970, FvH4_3g23980, FvH4_3g24241, FvH4_3g24290, FvH4_3g24430,
FvH4_3g27960, FvH4_3g32500, FvH4_3g37110, FvH4_3g37722, FvH4_3g37810, FvH4_3g39380, FvH4_3g40610, FvH4_3g43370, FvH4_3g43401, FvH4_3g43402, FvH4_3g43403, FvH4_3g43440, FvH4_3g43710, FvH4_3g43780, FvH4_3g43920, FvH4_3g44041, FvH4_4g01160, FvH4_4g01620, FvH4_4g02170, FvH4_4g04540, FvH4_4g06650, FvH4_4g11000, FvH4_4g11041, FvH4_4g11063, FvH4_4g12350,
FvH4_4g12900, FvH4_4g14150, FvH4_4g14310, FvH4_4g14630, FvH4_4g15750, FvH4_4g18290, FvH4_4g19751, FvH4_4g19753, FvH4_4g20110, FvH4_4g20150, FvH4_4g20151, FvH4_4g20160, FvH4_4g21250, FvH4_4g22580, FvH4_4g22780, FvH4_4g23630, FvH4_4g26830, FvH4_4g26890, FvH4_4g26891, FvH4_4g26892, FvH4_4g26893, FvH4_4g26940, FvH4_4g26950, FvH4_4g26961, FvH4_4g27240,
FvH4_4g27851, FvH4_4g29700, FvH4_4g31690, FvH4_4g33230, FvH4_4g33281, FvH4_4g33440, FvH4_4g34050, FvH4_4g34420, FvH4_4g34450, FvH4_4g34600, FvH4_5g04230, FvH4_5g04300, FvH4_5g04690, FvH4_5g08260, FvH4_5g11780, FvH4_5g11890, FvH4_5g15840, FvH4_5g17180, FvH4_5g17820, FvH4_5g18620, FvH4_5g19220, FvH4_5g19340, FvH4_5g19350, FvH4_5g19360, FvH4_5g21390,
FvH4_5g22250, FvH4_5g22251, FvH4_5g24120, FvH4_5g29321, FvH4_5g31680, FvH4_5g34520, FvH4_5g34890, FvH4_5g35880, FvH4_5g37560, FvH4_5g37570, FvH4_5g37580, FvH4_5g37590, FvH4_5g37790, FvH4_5g37800, FvH4_6g00257, FvH4_6g01140, FvH4_6g01480, FvH4_6g01490, FvH4_6g05850, FvH4_6g09191, FvH4_6g09210, FvH4_6g11600, FvH4_6g11681, FvH4_6g12881, FvH4_6g15760,
FvH4_6g17480, FvH4_6g20240, FvH4_6g20790, FvH4_6g22370, FvH4_6g23830, FvH4_6g23840, FvH4_6g25850, FvH4_6g26420, FvH4_6g26430, FvH4_6g26450, FvH4_6g26451, FvH4_6g28430, FvH4_6g28450, FvH4_6g28540, FvH4_6g28910, FvH4_6g30110, FvH4_6g32660, FvH4_6g32670, FvH4_6g32690, FvH4_6g32691, FvH4_6g32700, FvH4_6g32740, FvH4_6g32750, FvH4_6g33210, FvH4_6g35060,
FvH4_6g35583, FvH4_6g35910, FvH4_6g36890, FvH4_6g38120, FvH4_6g39021, FvH4_6g43230, FvH4_6g44061, FvH4_6g44100, FvH4_6g44106, FvH4_6g44108, FvH4_6g44140, FvH4_6g44160, FvH4_6g44200, FvH4_6g44240, FvH4_6g44246, FvH4_6g45200, FvH4_6g47250, FvH4_6g52670, FvH4_6g52680, FvH4_6g52940, FvH4_7g00200, FvH4_7g01890, FvH4_7g03770, FvH4_7g04150, FvH4_7g04160,
FvH4_7g04170, FvH4_7g04440, FvH4_7g04460, FvH4_7g04790, FvH4_7g05990, FvH4_7g06000, FvH4_7g06001, FvH4_7g06010, FvH4_7g06020, FvH4_7g06060, FvH4_7g06490, FvH4_7g07260, FvH4_7g07340, FvH4_7g07890, FvH4_7g08810, FvH4_7g08811, FvH4_7g09050, FvH4_7g11590, FvH4_7g13230, FvH4_7g13250, FvH4_7g14360, FvH4_7g14383, FvH4_7g14410, FvH4_7g14701, FvH4_7g14760,
FvH4_7g15082, FvH4_7g15420, FvH4_7g18940, FvH4_7g19720, FvH4_7g20430, FvH4_7g20630, FvH4_7g22550, FvH4_7g22580, FvH4_7g22590, FvH4_7g22593, FvH4_7g24270, FvH4_7g24280, FvH4_7g24291, FvH4_7g24300, FvH4_7g27191, FvH4_7g33580, FvH4_7g33591, FvH4_7g33670, FvH4_7g33870

Enzyme classification > EC_2 transferases > EC_2.8 transferase transferring sulfur-containing group (12):
FvH4_1g19370, FvH4_2g35250, FvH4_2g35253, FvH4_4g29751, FvH4_4g37350, FvH4_5g13430, FvH4_5g13440, FvH4_7g03900, FvH4_7g13430, FvH4_7g13440, FvH4_7g13441, FvH4_7g13451
